Organism: Paraperlucidibaca baekdonensis. Proteins placed by automatic annotation (unreviewed entries).

Sub-pathway: protoheme from protoporphyrin-IX
Step 1 of 1: protoporphyrin ferrochelatase (EC 4.98.1.1); coproporphyrin ferrochelatase (EC 4.99.1.9). Genes: hemH (DFR26_1697, A0A3E0H4U2)
  heme b + 2 H(+) = protoporphyrin IX + Fe(2+) [RHEA:22584]
  Fe-coproporphyrin III + 2 H(+) = coproporphyrin III + Fe(2+) [RHEA:49572]

Pathway: protoheme biosynthesis (porphyrin-containing compound metabolism) in Paraperlucidibaca baekdonensis.
